Organism: Homo sapiens
Evidence: text mining, prediction, high-throughput screens or automatic expansion of pathway diagrams; not curated as such by hand

Text-mined or predicted regulation:
1. SPI1 (Transcription factor PU.1) induces transcription of [this gene product] [ExTRI; PMID 10388555, 10497161, 15102003, 15485866, 22472882, 8559663]
2. ASCL1 (Achaete-scute homolog 1) induces transcription of [this gene product] [ExTRI; PMID 22488473]
3. ATF2 (Cyclic AMP-dependent transcription factor ATF-2) induces transcription of [this gene product] [ExTRI; PMID 17012236]
4. BARX2 (Homeobox protein BarH-like 2) induces transcription of [this gene product] [ExTRI; PMID 16636675]
5. HR (Lysine-specific demethylase hairless) induces transcription of [this gene product] [ExTRI; PMID 11934644]
6. NFATC1 (Nuclear factor of activated T-cells, cytoplasmic 1) induces transcription of [this gene product] [ExTRI; PMID 21498542]
7. NR0B2 (Nuclear receptor subfamily 0 group B member 2) represses transcription of [this gene product] [ExTRI, GEREDB; PMID 15860571]
8. NR1H4 (Bile acid receptor) represses transcription of [this gene product] [ExTRI, GEREDB; PMID 15860571]
9. NR3C1 (Glucocorticoid receptor) induces transcription of [this gene product] [GEREDB; PMID 19629637]
10. SMAD2 (SMAD family member 2) represses transcription of [this gene product] [GEREDB; PMID 20595680]
11. SSRP1 (FACT complex subunit SSRP1) induces transcription of [this gene product] [ExTRI; PMID 11934644]
12. ZNF362 (Zinc finger protein 362) induces transcription of [this gene product] [ExTRI; PMID 12571843]
13. Transcription factors without a cited paper, each regulates transcription of [this gene product]: CREB1, E2F1, SMAD1, SMAD4, TFAP2A [RegNetwork, TRED, DoRothEA confidence D]

Target: TIMP1
Identifier: P01033
Protein name: Metalloproteinase inhibitor 1